Organism: Hordeum vulgare
Source: MapMan bin assignment (PLAZA 5.0)

PPP Fe-Zn-dependent families (41):
Horvu_MOREX_1H01G124700, Horvu_MOREX_1H01G138100, Horvu_MOREX_1H01G145700, Horvu_MOREX_1H01G151200, Horvu_MOREX_1H01G170000, Horvu_MOREX_1H01G257400, Horvu_MOREX_1H01G536800, Horvu_MOREX_1H01G546900, Horvu_MOREX_2H01G505900, Horvu_MOREX_3H01G088000, Horvu_MOREX_3H01G146000, Horvu_MOREX_3H01G170200, Horvu_MOREX_3H01G273600, Horvu_MOREX_3H01G275200, Horvu_MOREX_3H01G310000, Horvu_MOREX_3H01G379600, Horvu_MOREX_4H01G025000, Horvu_MOREX_4H01G094400, Horvu_MOREX_4H01G333400, Horvu_MOREX_4H01G431100, Horvu_MOREX_5H01G038100, Horvu_MOREX_5H01G286900, Horvu_MOREX_5H01G297600, Horvu_MOREX_5H01G431600, Horvu_MOREX_5H01G500300,
Horvu_MOREX_5H01G545900, Horvu_MOREX_5H01G644800, Horvu_MOREX_5H01G718900, Horvu_MOREX_5H01G750600, Horvu_MOREX_6H01G206200, Horvu_MOREX_6H01G231000, Horvu_MOREX_6H01G256200, Horvu_MOREX_6H01G261100, Horvu_MOREX_6H01G582900, Horvu_MOREX_6H01G598000, Horvu_MOREX_7H01G138700, Horvu_MOREX_7H01G267300, Horvu_MOREX_7H01G309300, Horvu_MOREX_7H01G426600, Horvu_MOREX_7H01G502300, Horvu_MOREX_7H01G511400

PPM/PP2C Mn/Mg-dependent families (67):
Horvu_MOREX_1H01G036200, Horvu_MOREX_1H01G108200, Horvu_MOREX_1H01G330700, Horvu_MOREX_1H01G335200, Horvu_MOREX_1H01G375000, Horvu_MOREX_1H01G375300, Horvu_MOREX_1H01G518000, Horvu_MOREX_1H01G584500, Horvu_MOREX_1H01G603900, Horvu_MOREX_1H01G616300, Horvu_MOREX_2H01G002500, Horvu_MOREX_2H01G089800, Horvu_MOREX_2H01G098600, Horvu_MOREX_2H01G266400, Horvu_MOREX_2H01G310600, Horvu_MOREX_2H01G318600, Horvu_MOREX_2H01G399800, Horvu_MOREX_2H01G429800, Horvu_MOREX_2H01G471900, Horvu_MOREX_2H01G475300, Horvu_MOREX_2H01G614300, Horvu_MOREX_2H01G644100, Horvu_MOREX_2H01G689800, Horvu_MOREX_3H01G274900, Horvu_MOREX_3H01G301000,
Horvu_MOREX_3H01G322700, Horvu_MOREX_3H01G348600, Horvu_MOREX_3H01G400900, Horvu_MOREX_3H01G528500, Horvu_MOREX_3H01G723700, Horvu_MOREX_4H01G099600, Horvu_MOREX_4H01G249600, Horvu_MOREX_4H01G298200, Horvu_MOREX_4H01G308500, Horvu_MOREX_4H01G332600, Horvu_MOREX_4H01G395100, Horvu_MOREX_4H01G474200, Horvu_MOREX_4H01G549600, Horvu_MOREX_5H01G118100, Horvu_MOREX_5H01G126800, Horvu_MOREX_5H01G259500, Horvu_MOREX_5H01G312500, Horvu_MOREX_5H01G396300, Horvu_MOREX_5H01G528200, Horvu_MOREX_5H01G578100, Horvu_MOREX_5H01G673500, Horvu_MOREX_5H01G674700, Horvu_MOREX_5H01G695300, Horvu_MOREX_6H01G145300, Horvu_MOREX_6H01G195000,
Horvu_MOREX_6H01G261200, Horvu_MOREX_6H01G276900, Horvu_MOREX_6H01G295900, Horvu_MOREX_6H01G302300, Horvu_MOREX_6H01G402500, Horvu_MOREX_6H01G546600, Horvu_MOREX_7H01G041800, Horvu_MOREX_7H01G042500, Horvu_MOREX_7H01G156100, Horvu_MOREX_7H01G158800, Horvu_MOREX_7H01G294800, Horvu_MOREX_7H01G456500, Horvu_MOREX_7H01G494000, Horvu_MOREX_7H01G551600, Horvu_MOREX_7H01G586700, Horvu_MOREX_7H01G675500, Horvu_MOREX_7H01G711800

MapMan bin: Protein modification > phosphorylation > protein serine/threonine phosphatase superfamily
Identifier: 18.4.25
Parent bin: Protein modification > phosphorylation
Child terms with annotated genes: Protein modification > phosphorylation > protein serine/threonine phosphatase superfamily > PPP Fe-Zn-dependent phosphatase families (41); Protein modification > phosphorylation > protein serine/threonine phosphatase superfamily > PPM/PP2C Mn/Mg-dependent phosphatase families (67)
